MapMan bin: Cell cycle organisation > mitosis and meiosis > sister chromatid separation > cohesin dissociation > separase (ESP1)
Species: Petunia axillaris
Database: MapMan bin assignment (PLAZA 5.0)
Identifier: 13.3.4.4.3
Parent bin: Cell cycle organisation > mitosis and meiosis > sister chromatid separation > cohesin dissociation

Genes assigned to this bin (1):
- Peaxi162Scf00011g00138
